Polypeptide chain elongation in Myroides odoratus

Class: Protein biosynthesis. Proteins placed by automatic annotation (unreviewed entries).

Other members. Genes: efp (NCTC11179_01409, A0A378RLH7)
